DUMP biosynthesis in Paraburkholderia antibiotica

Class: Pyrimidine metabolism. Proteins placed by automatic annotation (unreviewed entries).

Sub-pathway: dUMP from dCTP (dUTP route)
Step 1 of 2: dCTP deaminase (EC 3.5.4.13). Genes: dcd (HHL14_08865, A0A7X9X3Y0)
  dCTP + H2O + H(+) = dUTP + NH4(+) [RHEA:22680]
Step 2 of 2: dUTP diphosphatase (EC 3.6.1.23). Genes: dut (HHL14_00265, A0A7X9X0Q2)
  dUTP + H2O = dUMP + diphosphate + H(+) [RHEA:10248]
